UMP biosynthesis via de novo pathway in Muricoccus pecuniae

Class: Pyrimidine metabolism. Proteins placed by automatic annotation (unreviewed entries).

Sub-pathway: (S)-dihydroorotate from bicarbonate
Step 1 of 3: carbamoyl-phosphate synthase (glutamine-hydrolyzing) (EC 6.3.5.5); glutaminase (EC 3.5.1.2). Genes: carA (FHS87_001172, A0A840XZ28)
  hydrogencarbonate + L-glutamine + 2 ATP + H2O = carbamoyl phosphate + L-glutamate + 2 ADP + phosphate + 2 H(+) [RHEA:18633]
  L-glutamine + H2O = L-glutamate + NH4(+) [RHEA:15889]
Step 1 of 3: carbamoyl-phosphate synthase (glutamine-hydrolyzing) (EC 6.3.5.5); carbamoyl-phosphate synthase (ammonia) (EC 6.3.4.16). Genes: carB (FHS87_001174, A0A840XWK3)
  hydrogencarbonate + L-glutamine + 2 ATP + H2O = carbamoyl phosphate + L-glutamate + 2 ADP + phosphate + 2 H(+) [RHEA:18633]
  hydrogencarbonate + NH4(+) + 2 ATP = carbamoyl phosphate + 2 ADP + phosphate + 2 H(+) [RHEA:18029]
Step 2 of 3: aspartate carbamoyltransferase (EC 2.1.3.2). Genes: pyrB (FHS87_001857, A0A840Y2E7)
  carbamoyl phosphate + L-aspartate = N-carbamoyl-L-aspartate + phosphate + H(+) [RHEA:20013]

Sub-pathway: orotate from (S)-dihydroorotate (quinone route)
Step 1 of 1: dihydroorotate dehydrogenase (quinone) (EC 1.3.5.2). Genes: FHS87_000281 (A0A840XYF4)
  (S)-dihydroorotate + a quinone = orotate + a quinol [RHEA:30187]

Sub-pathway: UMP from orotate
Step 1 of 2: orotate phosphoribosyltransferase (EC 2.4.2.10). Genes: pyrE (FHS87_001827, A0A840Y2C5)
  orotidine 5'-phosphate + diphosphate = orotate + 5-phospho-alpha-D-ribose 1-diphosphate [RHEA:10380]
Step 2 of 2: orotidine-5'-phosphate decarboxylase (EC 4.1.1.23). Genes: pyrF (FHS87_002346, A0A840YDS8)
  orotidine 5'-phosphate + H(+) = UMP + CO2 [RHEA:11596]
